Path2Models BMID000000140610: Dioxin degradation
Organism: Schizophyllum commune (strain H4-8 / FGSC 9210)
1 reaction and 3 genes.
The model assigns no subsystems; reactions are grouped by the KEGG pathway of their KEGG reaction, so a group may be only a fragment of its pathway. Arrows are two-way because the pipeline did not curate directions.

reaction | equation | compartment | EC | gene rule | PMID
MNXR7212_i: salicylate,NADH:oxygen oxidoreductase (1-hydroxylating, decarboxylating) | 2 H(+) + NADH(2-) + salicylate + dioxygen <-> CO(2) + catechol + H2O + NAD(+) | intracellular | 1.14.13.1 | SCHCODRAFT_02703927 [SCHCODRAFT_258034] or SCHCODRAFT_02625836 [SCHCODRAFT_55621] or SCHCODRAFT_02625416 [SCHCODRAFT_68144] | -

Genes: SCHCODRAFT_02703927, SCHCODRAFT_02625836, SCHCODRAFT_02625416